Organism: Luteibaculum oceani. Proteins placed by automatic annotation (unreviewed entries).

Sub-pathway: (S)-malate from isocitrate
Step 2 of 2: malate synthase (EC 2.3.3.9). Genes: aceB (FRX97_11720, A0A5C6URL0)
  glyoxylate + acetyl-CoA + H2O = (S)-malate + CoA + H(+) [RHEA:18181]

Pathway: glyoxylate cycle (carbohydrate metabolism) in Luteibaculum oceani.
